Cell cycle organisation > cytokinesis > preprophase microtubule organization > TON1-TRM-PP2A (TTP) preprophase band formation complex > component TON1
Ceratophyllum demersum, MapMan bin assignment (PLAZA 5.0)

Identifier: 13.4.1.2.1
Parent bin: Cell cycle organisation > cytokinesis > preprophase microtubule organization > TON1-TRM-PP2A (TTP) preprophase band formation complex

Genes assigned to this bin (2):
- CDE02G0952
- CDE09G0608
